# Carbon fixation pathways in prokaryotes - Microbacterium caowuchunii
KEGG pathway mcaw00720
Organism: Microbacterium caowuchunii (Prokaryotes > Bacteria > Actinomycetota > Microbacterium)
Derived from the reference map by orthology, which does not show that the pathway is active here.
Class: Metabolism > Energy metabolism

[Phosphate acetyltransferase-acetate kinase pathway, acetyl-CoA => acetate (module M00579, complete in this genome)]
(1) Acetyl-CoA <=> Acetyl phosphate. Acetyl-CoA + Orthophosphate <=> CoA + Acetyl phosphate (R00230, EC 2.3.1.8). Catalysed by phosphate acetyltransferase: F6J84_03690.
(2) Acetyl phosphate <=> Acetate. ATP + Acetate <=> ADP + Acetyl phosphate (R00315, EC 2.7.2.1). Catalysed by acetate kinase: F6J84_03695.

[Reductive citrate cycle (Arnon-Buchanan cycle) (module M00173, partly present)]
(1) Acetyl-CoA => Pyruvate. Reaction R01196 or R10866. No gene is listed for this step.
(2) Pyruvate => Phosphoenolpyruvate. Reaction R00199 or R00206. No gene is listed for this step.
(3) Phosphoenolpyruvate => Oxaloacetate. Orthophosphate + Oxaloacetate <=> H2O + Phosphoenolpyruvate + CO2 (R00345, EC 4.1.1.31). Catalysed by phosphoenolpyruvate carboxylase: F6J84_05090.
  Alternative to steps 2-3: Pyruvate => Oxaloacetate. ATP + Pyruvate + HCO3- <=> ADP + Orthophosphate + Oxaloacetate (R00344, EC 6.4.1.1). Catalysed by pyruvate carboxylase: F6J84_09540.
(4) Oxaloacetate => (S)-Malate. Reaction R00342. No gene is listed for this step.
(5) (S)-Malate <=> Fumarate. (S)-Malate <=> Fumarate + H2O (R01082, EC 4.2.1.2). Catalysed by fumarate hydratase, class II: F6J84_05245.
(6) Fumarate <=> Succinate. Quinone + Succinate <=> Hydroquinone + Fumarate (R02164, EC 1.3.5.1). Catalysed by succinate dehydrogenase flavoprotein subunit: F6J84_11620; succinate dehydrogenase iron-sulfur subunit: F6J84_11625; succinate dehydrogenase cytochrome b subunit: sdhC (F6J84_11610); succinate dehydrogenase membrane anchor subunit: F6J84_11615.
(7) Succinate => Succinyl-CoA. ATP + Succinate + CoA <=> ADP + Orthophosphate + Succinyl-CoA (R00405, EC 6.2.1.5). Catalysed by succinyl-CoA synthetase alpha subunit: sucD (F6J84_11925); succinyl-CoA synthetase beta subunit: sucC (F6J84_11930).
(8) Succinyl-CoA => 2-Oxoglutarate. Reaction R01197. No gene is listed for this step.
(9) 2-Oxoglutarate => Isocitrate. Isocitrate + NADP+ <=> 2-Oxoglutarate + CO2 + NADPH + H+ (R00267, EC 1.1.1.42). Catalysed by isocitrate dehydrogenase: F6J84_11845.
(10) Isocitrate => cis-Aconitate. Isocitrate <=> cis-Aconitate + H2O (R01900, EC 4.2.1.3). Catalysed by aconitate hydratase A / 2-methylisocitrate dehydratase: F6J84_08185.
(11) cis-Aconitate => Citrate. Citrate <=> cis-Aconitate + H2O (R01325, EC 4.2.1.3). Catalysed by aconitate hydratase A / 2-methylisocitrate dehydratase: F6J84_08185.
(12) Citrate => (3S)-Citryl-CoA. Reaction R01322. No gene is listed for this step.
(13) (3S)-Citryl-CoA => Oxaloacetate + Acetyl-CoA. Reaction R00354. No gene is listed for this step.

[Further reactions]
  Acetoacetyl-CoA => Acetyl-CoA. 2 Acetyl-CoA <=> CoA + Acetoacetyl-CoA (R00238, EC 2.3.1.9). Catalysed by acetyl-CoA C-acetyltransferase: F6J84_06290, F6J84_14645.
  10-Formyltetrahydrofolate => 5,10-Methenyltetrahydrofolate. 5,10-Methenyltetrahydrofolate + H2O <=> 10-Formyltetrahydrofolate + H+ (R01655, EC 3.5.4.9). Catalysed by methylenetetrahydrofolate dehydrogenase (NADP+) / methenyltetrahydrofolate cyclohydrolase: F6J84_11815.
  5,10-Methenyltetrahydrofolate => 5,10-Methylenetetrahydrofolate. 5,10-Methylenetetrahydrofolate + NADP+ <=> 5,10-Methenyltetrahydrofolate + NADPH (R01220, EC 1.5.1.5). Catalysed by methylenetetrahydrofolate dehydrogenase (NADP+) / methenyltetrahydrofolate cyclohydrolase: F6J84_11815.
  5,10-Methylenetetrahydrofolate => 5-Methyltetrahydrofolate. 5-Methyltetrahydrofolate + NAD+ <=> 5,10-Methylenetetrahydrofolate + NADH + H+ (R07168, EC 1.5.1.54). Catalysed by methylenetetrahydrofolate reductase (NADH): F6J84_14230.
  Acetate => Acetyl-CoA. ATP + Acetate + CoA <=> AMP + Diphosphate + Acetyl-CoA (R00235, EC 6.2.1.1). Catalysed by acetyl-CoA synthetase: acs (F6J84_03790), acs (F6J84_04665).

[Modules complete in this genome]
  Phosphate acetyltransferase-acetate kinase pathway, acetyl-CoA => acetate (M00579)
